L-lysine biosynthesis via DAP pathway in Cellulomonas marina

Class: Amino-acid biosynthesis. Proteins placed by automatic annotation (unreviewed entries).

Sub-pathway: (S)-tetrahydrodipicolinate from L-aspartate
Step 1 of 4: aspartate kinase (EC 2.7.2.4). Genes: SAMN05421867_103235 (A0A1I0WU46)
  L-aspartate + ATP = 4-phospho-L-aspartate + ADP [RHEA:23776]
Step 2 of 4: aspartate-semialdehyde dehydrogenase (EC 1.2.1.11). Genes: asd (SAMN05421867_103234, A0A1I0WW19)
  L-aspartate 4-semialdehyde + phosphate + NADP(+) = 4-phospho-L-aspartate + NADPH + H(+) [RHEA:24284]
Step 3 of 4: 4-hydroxy-tetrahydrodipicolinate synthase (EC 4.3.3.7). Genes: dapA (SAMN05421867_101405, A0A1I0VHN7)
  L-aspartate 4-semialdehyde + pyruvate = (2S,4S)-4-hydroxy-2,3,4,5-tetrahydrodipicolinate + H2O + H(+) [RHEA:34171]
Step 4 of 4: 4-hydroxy-tetrahydrodipicolinate reductase (EC 1.17.1.8). Genes: dapB (SAMN05421867_101396, A0A1I0VIH9)
  (S)-2,3,4,5-tetrahydrodipicolinate + NAD(+) + H2O = (2S,4S)-4-hydroxy-2,3,4,5-tetrahydrodipicolinate + NADH + H(+) [RHEA:35323]
  (S)-2,3,4,5-tetrahydrodipicolinate + NADP(+) + H2O = (2S,4S)-4-hydroxy-2,3,4,5-tetrahydrodipicolinate + NADPH + H(+) [RHEA:35331]

Sub-pathway: LL-2,6-diaminopimelate from (S)-tetrahydrodipicolinate (succinylase route)
Step 1 of 3: 2,3,4,5-tetrahydropyridine-2,6-dicarboxylate N-succinyltransferase (EC 2.3.1.117). Genes: dapD (SAMN05421867_11198, A0A1I0ZIV0)
  (S)-2,3,4,5-tetrahydrodipicolinate + succinyl-CoA + H2O = (S)-2-succinylamino-6-oxoheptanedioate + CoA [RHEA:17325]

Sub-pathway: DL-2,6-diaminopimelate from LL-2,6-diaminopimelate
Step 1 of 1: diaminopimelate epimerase (EC 5.1.1.7). Genes: dapF (SAMN05421867_101426, A0A1I0VIJ0)
  (2S,6S)-2,6-diaminopimelate = meso-2,6-diaminopimelate [RHEA:15393]

Sub-pathway: L-lysine from DL-2,6-diaminopimelate
Step 1 of 1: diaminopimelate decarboxylase (EC 4.1.1.20). Genes: lysA (SAMN05421867_12217, A0A1I1ASJ9)
  meso-2,6-diaminopimelate + H(+) = L-lysine + CO2 [RHEA:15101]
